L-threonine biosynthesis in Penicillium oxalicum 114-2

Class: Amino-acid biosynthesis. Proteins placed by automatic annotation (unreviewed entries).

Sub-pathway: L-threonine from L-aspartate
Step 3 of 5: homoserine dehydrogenase (EC 1.1.1.3). Genes: PDE_04799 (S7ZHX8), PDE_02567 (S8ANY3)
  L-homoserine + NADP(+) = L-aspartate 4-semialdehyde + NADPH + H(+) [RHEA:15761]
Step 4 of 5: homoserine kinase (EC 2.7.1.39). Genes: PDE_02287 (S7ZAV7)
  L-homoserine + ATP = O-phospho-L-homoserine + ADP + H(+) [RHEA:13985]
Step 5 of 5: threonine synthase (EC 4.2.3.1). Genes: PDE_01735 (S7ZDN9)
  O-phospho-L-homoserine + H2O = L-threonine + phosphate [RHEA:10840]
